Selenocysteinyl-tRNA(Sec) biosynthesis in Spelaeicoccus albus

Class: Aminoacyl-tRNA biosynthesis. Proteins placed by automatic annotation (unreviewed entries).

Sub-pathway: L-seryl-tRNA(Sec) from L-serine and tRNA(Sec)
Step 1 of 1: serine--tRNA ligase (EC 6.1.1.11). Genes: serS (BJY26_001724, A0A7Z0D223)
  tRNA(Ser) + L-serine + ATP = L-seryl-tRNA(Ser) + AMP + diphosphate + H(+) [RHEA:12292]
  tRNA(Sec) + L-serine + ATP = L-seryl-tRNA(Sec) + AMP + diphosphate + H(+) [RHEA:42580]

Sub-pathway: selenocysteinyl-tRNA(Sec) from L-seryl-tRNA(Sec) (bacterial route)
Step 1 of 1: L-seryl-tRNA(Sec) selenium transferase (EC 2.9.1.1). Genes: selA (BJY26_003025, A0A7Z0IIR4)
  L-seryl-tRNA(Sec) + selenophosphate + H(+) = L-selenocysteinyl-tRNA(Sec) + phosphate [RHEA:22728]
